# Cytoskeleton organisation > nuclear dynamics > nuclear shape determination

Organism: Coffea canephora
Source: MapMan bin assignment (PLAZA 5.0)

Cytoskeleton organisation > nuclear dynamics > nuclear shape determination > lamin-like protein (CRWN) (3):
Cc07_g05040, Cc07_g07520, Cc11_g10760

Cytoskeleton organisation > nuclear dynamics > nuclear shape determination > CRWN-interacting protein (KAKU4) (1):
- Cc11_g04340

Cytoskeleton organisation > nuclear dynamics > nuclear shape determination > regulatory factor (NEAP) (1):
Cc02_g35780

Cytoskeleton organisation > nuclear dynamics > nuclear shape determination > regulatory factor (SUN3/4/5) (3):
- Cc08_g16250
- Cc10_g13500
- Cc10_g16030

Identifier: 20.4.3
Parent bin: Cytoskeleton organisation > nuclear dynamics
Child terms with annotated genes: Cytoskeleton organisation > nuclear dynamics > nuclear shape determination > lamin-like protein (CRWN) (3); Cytoskeleton organisation > nuclear dynamics > nuclear shape determination > CRWN-interacting protein (KAKU4) (1); Cytoskeleton organisation > nuclear dynamics > nuclear shape determination > regulatory factor (NEAP) (1); Cytoskeleton organisation > nuclear dynamics > nuclear shape determination > regulatory factor (SUN3/4/5) (3)
